Organism: Spirodela polyrhiza
Source: MapMan bin assignment (MapMan store resource 545)

U11 small nuclear ribonucleoprotein particle (3):
spipo4g0046800, spipo26g0009200, spipo9g0053500

Small nuclear ribonucleoprotein particle (4):
spipo11g0055000, spipo13g0041100, spipo27g0011400, spipo8g0030300

Factor (1):
spipo4g0075200

Factor (1):
spipo19g0015300

MapMan bin: RNA processing > pre-RNA splicing > U12-type-intron-specific minor spliceosome
Identifier: 16.1.2
Parent bin: RNA processing > pre-RNA splicing
Child terms with annotated genes: RNA processing > pre-RNA splicing > U12-type-intron-specific minor spliceosome > U11 small nuclear ribonucleoprotein particle (snRNP) (3); RNA processing > pre-RNA splicing > U12-type-intron-specific minor spliceosome > U11/U12 small nuclear ribonucleoprotein particle (snRNP) (4); RNA processing > pre-RNA splicing > U12-type-intron-specific minor spliceosome > splicing factor (RGH3) (1); RNA processing > pre-RNA splicing > U12-type-intron-specific minor spliceosome > splicing factor (RBM48) (1)
